L-methionine biosynthesis via de novo pathway in Nitrosospira multiformis ATCC 25196

Class: Amino-acid biosynthesis. Proteins placed by automatic annotation (unreviewed entries).

Sub-pathway: L-homocysteine from O-succinyl-L-homoserine
Step 1 of 1. Genes: metZ (Nmul_A1905, Q2Y7S1)
  O-succinyl-L-homoserine + hydrogen sulfide = L-homocysteine + succinate [RHEA:27826]

Sub-pathway: L-homoserine from L-aspartate
Step 1 of 3: aspartate kinase (EC 2.7.2.4). Genes: Nmul_A1941 (Q2Y7N5)
  L-aspartate + ATP = 4-phospho-L-aspartate + ADP [RHEA:23776]
Step 2 of 3: aspartate-semialdehyde dehydrogenase (EC 1.2.1.11). Genes: asd (Nmul_A1917, Q2Y7Q9)
  L-aspartate 4-semialdehyde + phosphate + NADP(+) = 4-phospho-L-aspartate + NADPH + H(+) [RHEA:24284]

Sub-pathway: L-methionine from L-homocysteine (MetE route)
Step 1 of 1: 5-methyltetrahydropteroyltriglutamate--homocysteine S-methyltransferase (EC 2.1.1.14). Genes: metE (Nmul_A2634, Q2Y5Q0)
  5-methyltetrahydropteroyltri-L-glutamate + L-homocysteine = tetrahydropteroyltri-L-glutamate + L-methionine [RHEA:21196]

Sub-pathway: L-methionine from L-homocysteine (MetH route)
Step 1 of 1: methionine synthase (EC 2.1.1.13). Genes: Nmul_A0045 (Q2YD17)
  (6S)-5-methyl-5,6,7,8-tetrahydrofolate + L-homocysteine = (6S)-5,6,7,8-tetrahydrofolate + L-methionine [RHEA:11172]

Not placed at a step:
Other members. Genes: Nmul_A1551 (Q2Y8R7)
